Organism: Megalodesulfovibrio gigas DSM 1382 = ATCC 19364. Proteins placed by automatic annotation (unreviewed entries).

Sub-pathway: L-serine from 3-phospho-D-glycerate
Step 3 of 3: phosphoserine phosphatase (EC 3.1.3.3). Genes: DGI_0146 (T2G752)
  O-phospho-D-serine + H2O = D-serine + phosphate [RHEA:24873]
  O-phospho-L-serine + H2O = L-serine + phosphate [RHEA:21208]

Pathway: L-serine biosynthesis (amino-acid biosynthesis) in Megalodesulfovibrio gigas DSM 1382 = ATCC 19364.
